DNA replication in Isoalcanivorax pacificus W11-5

Class: Genetic information processing. Proteins placed by automatic annotation (unreviewed entries).

Member: ribonucleoside-diphosphate reductase (EC 1.17.4.1). Genes: S7S_05865 (A0A0B4XKH3), S7S_05860 (A0A0B4XLM1)
  a 2'-deoxyribonucleoside 5'-diphosphate + [thioredoxin]-disulfide + H2O = a ribonucleoside 5'-diphosphate + [thioredoxin]-dithiol [RHEA:23252]
